Pentose and glucuronate interconversions - Corynebacterium pelargi
KEGG pathway cpeg00040
Organism: Corynebacterium pelargi (Prokaryotes > Bacteria > Actinomycetota > Corynebacterium)
The steps and any description are KEGG's general ones. This genome's genes are matched to them by orthology.
Class: Metabolism > Carbohydrate metabolism

Reactions:
UDP-glucose <=> UDP-glucuronate. UDP-glucose + H2O + 2 NAD+ <=> UDP-glucuronate + 2 NADH + 2 H+ (R00286, EC 1.1.1.22). Catalysed by UDPglucose 6-dehydrogenase: tuaD (CPELA_01150).
D-Glucose 1-phosphate => UDP-glucose. UTP + D-Glucose 1-phosphate <=> Diphosphate + UDP-glucose (R00289, EC 2.7.7.9). Catalysed by UTP--glucose-1-phosphate uridylyltransferase: gtaB (CPELA_07555).
D-Ribulose 5-phosphate <=> D-Xylulose 5-phosphate (R01529, EC 5.1.3.1). Catalysed by ribulose-phosphate 3-epimerase: rpe (CPELA_05205).
